# Pentose and glucuronate interconversions - Tsukamurella pulmonis
KEGG pathway tpul00040
Organism: Tsukamurella pulmonis (Prokaryotes > Bacteria > Actinomycetota > Tsukamurella)
Derived from the reference map by orthology, which does not show that the pathway is active here.
Class: Metabolism > Carbohydrate metabolism

## Reactions
  UDP-glucose <=> UDP-glucuronate. UDP-glucose + H2O + 2 NAD+ <=> UDP-glucuronate + 2 NADH + 2 H+ (R00286, EC 1.1.1.22). Catalysed by UDPglucose 6-dehydrogenase: TPB0596_14770.
  Xylitol <=> D-Xylulose. Xylitol + NAD+ <=> D-Xylulose + NADH + H+ (R01896, EC 1.1.1.14). Catalysed by L-iditol 2-dehydrogenase: TPB0596_21450.
  D-Xylulose <=> D-Xylulose 5-phosphate. ATP + D-Xylulose <=> ADP + D-Xylulose 5-phosphate (R01639, EC 2.7.1.17). Catalysed by xylulokinase: xylB (TPB0596_21470).
  D-Glucose 1-phosphate => UDP-glucose. UTP + D-Glucose 1-phosphate <=> Diphosphate + UDP-glucose (R00289, EC 2.7.7.9). Catalysed by UTP--glucose-1-phosphate uridylyltransferase: TPB0596_09760.
  2,5-Dioxopentanoate => 2-Oxoglutarate. 2,5-Dioxopentanoate + NADP+ + H2O <=> 2-Oxoglutarate + NADPH + H+ (R00264, EC 1.2.1.26). Catalysed by 2,5-dioxopentanoate dehydrogenase: TPB0596_20650.
  D-Ribulose 5-phosphate <=> D-Xylulose 5-phosphate (R01529, EC 5.1.3.1). Catalysed by ribulose-phosphate 3-epimerase: TPB0596_19400.
  D-Ribulose 1-phosphate <=> Glycerone phosphate + Glycolaldehyde (R12696, EC 4.1.2.17). Catalysed by L-fuculose-phosphate aldolase: TPB0596_43130.

## Compounds on the reference map, across all species
Pyruvate; 2-Oxoglutarate; UDP-glucose; D-Glucose 1-phosphate; Glycerone phosphate; Glycerol; UDP-glucuronate; D-Xylose; D-Glucuronate; D-Ribulose 5-phosphate; 2-Dehydro-3-deoxy-D-gluconate; D-Arabinose; D-Xylulose 5-phosphate; L-Arabinose; Glycolaldehyde; D-Ribulose; D-Xylulose; L-Xylulose; D-Galacturonate; Xylitol; 2,5-Dioxopentanoate; Pectate; Ribitol; D-Lyxose; D-Xylonate; L-Ribulose; D-Mannonate; L-Arabitol; D-Tagaturonate; 3-Dehydro-L-gulonate; Pectin; CDP-ribitol; L-Gulonate; D-Altronate; D-Fructuronate; D-Ribitol 5-phosphate; L-Ribulose 5-phosphate; L-Lyxose; D-Arabitol; D-Xylonolactone; Digalacturonate; L-Glyceraldehyde; D-Xylono-1,4-lactone; beta-D-Glucuronoside; L-Xylulose 5-phosphate; 2-Dehydro-3-deoxy-D-xylonate; 5-Dehydro-4-deoxy-D-glucuronate; (4S)-4,6-Dihydroxy-2,5-dioxohexanoate; (4R,5S)-4,5,6-Trihydroxy-2,3-dioxohexanoate; D-Glucuronate 1-phosphate; L-Xylonate; L-Lyxonate; 4-(4-Deoxy-alpha-D-gluc-4-enuronosyl)-D-galacturonate; L-Xylulose 1-phosphate; 3-Dehydro-L-gulonate 6-phosphate; L-Galactonate; 2-Dehydro-3-deoxy-L-galactonate; 3,6-Anhydro-alpha-L-galactopyranose; 3,6-Anhydro-L-galactonate; D-Ribulose 1-phosphate; 4-Deoxy-L-threo-hex-4-enopyranuronate

## Related pathways
  Glycolysis / Gluconeogenesis; Citrate cycle (TCA cycle); Pentose phosphate pathway; Galactose metabolism; Ascorbate and aldarate metabolism; Amino sugar and nucleotide sugar metabolism; Glycerolipid metabolism; Inositol phosphate metabolism; Riboflavin metabolism
